Organism: Actinidia rufa. Proteins placed by automatic annotation (unreviewed entries).

Sub-pathway: trans-cinnamate from L-phenylalanine
Step 1 of 1: phenylalanine ammonia-lyase (EC 4.3.1.24); phenylalanine/tyrosine ammonia-lyase (EC 4.3.1.25). Genes: Acr_00g0025990 (A0A7J0DDI3), Acr_08g0017240 (A0A7J0F3Q7), Acr_15g0009670 (A0A7J0FUI1), Acr_15g0009650 (A0A7J0FV80), Acr_18g0000230 (A0A7J0G505), Acr_18g0000220 (A0A7J0G544), Acr_26g0011510 (A0A7J0H4A0)
  L-phenylalanine = (E)-cinnamate + NH4(+) [RHEA:21384]

Not placed at a step:
Other members. Genes: Acr_00g0025980 (A0A7J0DE10), Acr_24g0009430 (A0A7J0GVD2), Acr_28g0011440 (A0A7J0HBM1)

Pathway: trans-cinnamate biosynthesis (phenylpropanoid metabolism) in Actinidia rufa.
